Molybdopterin biosynthesis in Xanthobacter dioxanivorans YN2

Genome GCF_016807805.1 (Alphaproteobacteria); 11 of 12 orthologous groups present.

- ModA, ABC-type molybdate transport system, periplasmic component (COG0725): EZH22_RS17175 (WP_203191747.1, 270 aa)
- ModB, ABC-type molybdate transport system, permease component (COG4149): EZH22_RS17170 (WP_203191746.1, 229 aa)
- ModC, ABC-type molybdate transport system, ATPase component (COG4148): EZH22_RS17165 (WP_203191745.1, 396 aa)
- MoaA, GTP 3',8-cyclase MoaA (COG2896; EC 4.1.99.22): EZH22_RS16380 (WP_203196583.1, 348 aa), EZH22_RS25715 (WP_203193212.1, 347 aa)
  GTP + AH2 + S-adenosyl-L-methionine = (8S)-3',8-cyclo-7,8-dihydroguanosine 5'-triphosphate + 5'-deoxyadenosine + L-methionine + A + H(+)
- MoaC, Molybdenum cofactor biosynthesis enzyme MoaC (COG0315; EC 4.6.1.17): EZH22_RS20805 (WP_203192355.1, 162 aa)
  (8S)-3',8-cyclo-7,8-dihydroguanosine 5'-triphosphate = cyclic pyranopterin phosphate + diphosphate
- MoaE, Molybdopterin synthase catalytic subunit MoaE (COG0314; EC 2.8.1.12): EZH22_RS03390 (WP_203196364.1, 161 aa)
  2 [molybdopterin-synthase sulfur-carrier protein]-C-terminal-Gly-aminoethanethioate + cyclic pyranopterin phosphate + H2O = molybdopterin + 2 [molybdopterin-synthase sulfur-carrier protein]-C-terminal Gly-Gly + 2 H(+)
- MoaD, Molybdopterin synthase sulfur carrier subunit MoaD (COG1977; EC 2.8.1.12): EZH22_RS03385 (WP_203194370.1, 83 aa), EZH22_RS10965 (WP_203195658.1, 98 aa), EZH22_RS21670 (WP_203192498.1, 449 aa)
  2 [molybdopterin-synthase sulfur-carrier protein]-C-terminal-Gly-aminoethanethioate + cyclic pyranopterin phosphate + H2O = molybdopterin + 2 [molybdopterin-synthase sulfur-carrier protein]-C-terminal Gly-Gly + 2 H(+)
- MobA, Molybdopterin-guanine dinucleotide biosynthesis protein A (COG0746; EC 2.7.7.77): EZH22_RS18670 (WP_203191997.1, 212 aa)
  Mo-molybdopterin + GTP + H(+) = Mo-molybdopterin guanine dinucleotide + diphosphate
- ThiF, Molybdopterin biosynthesis adenylyltransferase (COG0476; EC 2.7.7.80): EZH22_RS27450 (WP_203193512.1, 272 aa)
  [molybdopterin-synthase sulfur-carrier protein]-C-terminal Gly-Gly + ATP + H(+) = [molybdopterin-synthase sulfur-carrier protein]-C-terminal Gly-Gly-AMP + diphosphate
- MoeA, Molybdopterin Mo-transferase (COG0303; EC 2.10.1.1): EZH22_RS18965 (WP_203192047.1, 544 aa), EZH22_RS20810 (WP_203192356.1, 404 aa)
  adenylyl-molybdopterin + molybdate = Mo-molybdopterin + AMP + H(+)
- MoaB, Molybdopterin adenylyltransferase MoaB/MogA (COG0521; EC 2.7.7.75): EZH22_RS04440 (WP_203194560.1, 177 aa)
  molybdopterin + ATP + H(+) = adenylyl-molybdopterin + diphosphate
Not found in this genome: MobB (COG1763)
